UMP biosynthesis via de novo pathway in Hymenobacter lutimineralis

Class: Pyrimidine metabolism. Proteins placed by automatic annotation (unreviewed entries).

Sub-pathway: (S)-dihydroorotate from bicarbonate
Step 1 of 3: carbamoyl-phosphate synthase (glutamine-hydrolyzing) (EC 6.3.5.5); glutaminase (EC 3.5.1.2). Genes: carA (FY528_18285, A0A5D6UU32), carA (FY528_12695, A0A5D6UZR6)
  hydrogencarbonate + L-glutamine + 2 ATP + H2O = carbamoyl phosphate + L-glutamate + 2 ADP + phosphate + 2 H(+) [RHEA:18633]
  L-glutamine + H2O = L-glutamate + NH4(+) [RHEA:15889]
Step 2 of 3: aspartate carbamoyltransferase (EC 2.1.3.2). Genes: pyrB (FY528_12715, A0A5D6UX04)
  carbamoyl phosphate + L-aspartate = N-carbamoyl-L-aspartate + phosphate + H(+) [RHEA:20013]
Step 3 of 3: dihydroorotase (EC 3.5.2.3). Genes: pyrC (FY528_12710, A0A5D6UYX3)
  (S)-dihydroorotate + H2O = N-carbamoyl-L-aspartate + H(+) [RHEA:24296]

Sub-pathway: orotate from (S)-dihydroorotate (quinone route)
Step 1 of 1: dihydroorotate dehydrogenase (quinone) (EC 1.3.5.2). Genes: pyrD (FY528_16305, A0A5D6UXA4)
  (S)-dihydroorotate + a quinone = orotate + a quinol [RHEA:30187]

Sub-pathway: UMP from orotate
Step 1 of 2: orotate phosphoribosyltransferase (EC 2.4.2.10). Genes: pyrE (FY528_05475, A0A5D6VD15)
  orotidine 5'-phosphate + diphosphate = orotate + 5-phospho-alpha-D-ribose 1-diphosphate [RHEA:10380]
Step 2 of 2: orotidine-5'-phosphate decarboxylase (EC 4.1.1.23). Genes: pyrF (FY528_05480, A0A5D6VBM8)
  orotidine 5'-phosphate + H(+) = UMP + CO2 [RHEA:11596]

Not placed at a step:
Other members. Genes: FY528_05485 (A0A5D6V9U9)
